NAD Metabolism in Edaphobacillus lindanitolerans MNA4
Subsystem of EMBL GEMs Edaphobacillus lindanitolerans MNA4, a genome-scale metabolic model of Edaphobacillus lindanitolerans MNA4. It holds 4 reactions and 3 genes.
The model file names no subsystems; reactions are grouped by the subsystem or pathway that their identifiers have in BiGG, VMH, KEGG or MetaCyc, so a group may be only a fragment of its pathway.

- H2O + NMN → Phosphate + N Ribosylnicotinamide C11H15N2O5 in the cytosol. Nicotinamide ribonucleotide phosphohydrolase (EC 3.1.3.5), encoded by WP_084186703.1.
- Phosphate + N Ribosylnicotinamide C11H15N2O5 ⇌ H+ + Nicotinamide + Alpha-D-Ribose 1-phosphate in the cytosol. Purine nucleoside phosphorylase (EC 2.4.2.1), encoded by WP_076757617.1 or WP_076759064.1.
- H+ + Nicotinate + Alpha-D-Ribose 1-phosphate → Phosphate + Nicotinate D-ribonucleoside in the cytosol. Nucleotide phosphatase (EC 2.4.2.1), no gene assigned.
- ATP + Nicotinate D-ribonucleoside → ADP + H+ + Nicotinate D-ribonucleotide in the cytosol. Nicotinate D-ribonucleotide synthase (ATP) (EC 2.7.1.173), encoded by WP_084186703.1.

Genes: WP_084186703.1, WP_076757617.1, WP_076759064.1